A KEGG organism pathway
Organism: Oleiphilus messinensis (Prokaryotes > Bacteria > other Gammaproteobacteria > Oleiphilus)
Projected from a reference pathway through KEGG orthologs, so not all of it need apply to this organism.

Reaction sequence 1
1. Oxaloacetate => Phosphoenolpyruvate. ATP + Oxaloacetate <=> ADP + Phosphoenolpyruvate + CO2 (R00341, EC 4.1.1.49). Catalysed by phosphoenolpyruvate carboxykinase (ATP): OLMES_0333.
2. Phosphoenolpyruvate <=> 2-Phospho-D-glycerate. 2-Phospho-D-glycerate <=> Phosphoenolpyruvate + H2O (R00658, EC 4.2.1.11). Catalysed by enolase 1/2/3: OLMES_3645.
3. 2-Phospho-D-glycerate <=> 3-Phospho-D-glycerate (R01518, EC 5.4.2.11, 5.4.2.12). Catalysed by 2,3-bisphosphoglycerate-dependent phosphoglycerate mutase: OLMES_4799; 2,3-bisphosphoglycerate-independent phosphoglycerate mutase: OLMES_1619.
4. 3-Phospho-D-glycerate <=> 3-Phospho-D-glyceroyl phosphate. ATP + 3-Phospho-D-glycerate <=> ADP + 3-Phospho-D-glyceroyl phosphate (R01512, EC 2.7.2.3). Catalysed by phosphoglycerate kinase: OLMES_1719.
5. 3-Phospho-D-glyceroyl phosphate <=> D-Glyceraldehyde 3-phosphate. D-Glyceraldehyde 3-phosphate + Orthophosphate + NAD+ <=> 3-Phospho-D-glyceroyl phosphate + NADH + H+ (R01061, EC 1.2.1.12). Catalysed by glyceraldehyde 3-phosphate dehydrogenase (phosphorylating): OLMES_0551, OLMES_2604.
6. D-Glyceraldehyde 3-phosphate <=> Glycerone phosphate (R01015, EC 5.3.1.1). Catalysed by triosephosphate isomerase (TIM): OLMES_1495.
7. Glycerone phosphate + D-Glyceraldehyde 3-phosphate <=> D-Fructose 1,6-bisphosphate. D-Fructose 1,6-bisphosphate <=> Glycerone phosphate + D-Glyceraldehyde 3-phosphate (R01068, EC 4.1.2.13). Catalysed by fructose-bisphosphate aldolase, class II: OLMES_1720.
8. D-Fructose 1,6-bisphosphate => D-Fructose 6-phosphate. D-Fructose 1,6-bisphosphate + H2O <=> D-Fructose 6-phosphate + Orthophosphate (R00762, EC 3.1.3.11). Catalysed by fructose-1,6-bisphosphatase I: OLMES_4226.

Reaction sequence 2
1. Pyruvate + Thiamin diphosphate => 2-(alpha-Hydroxyethyl)thiamine diphosphate. Pyruvate + Thiamin diphosphate <=> 2-(alpha-Hydroxyethyl)thiamine diphosphate + CO2 (R00014, EC 1.2.4.1). Catalysed by pyruvate dehydrogenase E1 component: OLMES_1512.
2. 2-(alpha-Hydroxyethyl)thiamine diphosphate + Enzyme N6-(lipoyl)lysine <=> [Dihydrolipoyllysine-residue acetyltransferase] S-acetyldihydrolipoyllysine + Thiamin diphosphate (R03270, EC 1.2.4.1). Catalysed by pyruvate dehydrogenase E1 component: OLMES_1512.
3. [Dihydrolipoyllysine-residue acetyltransferase] S-acetyldihydrolipoyllysine <=> Acetyl-CoA + Enzyme N6-(dihydrolipoyl)lysine. Acetyl-CoA + Enzyme N6-(dihydrolipoyl)lysine <=> CoA + [Dihydrolipoyllysine-residue acetyltransferase] S-acetyldihydrolipoyllysine (R02569, EC 2.3.1.12). Catalysed by pyruvate dehydrogenase E2 component (dihydrolipoyllysine-residue acetyltransferase): OLMES_1513.
- Alternative to steps 1-3: Pyruvate => Acetyl-CoA. Pyruvate + CoA + NAD+ <=> Acetyl-CoA + CO2 + NADH + H+ (R00209, EC 1.2.1.104). Catalysed by pyruvate dehydrogenase E1 component: OLMES_1512; dihydrolipoyl dehydrogenase: OLMES_3432; pyruvate dehydrogenase E2 component (dihydrolipoyllysine-residue acetyltransferase): OLMES_1513.
4. Enzyme N6-(dihydrolipoyl)lysine <=> Enzyme N6-(lipoyl)lysine. Enzyme N6-(dihydrolipoyl)lysine + NAD+ <=> Enzyme N6-(lipoyl)lysine + NADH + H+ (R07618, EC 1.8.1.4). Catalysed by dihydrolipoyl dehydrogenase: OLMES_3432.

Reaction sequence 3 (genes listed for only part of it)
1. alpha-D-Glucose => alpha-D-Glucose 6-phosphate. Reaction R01786 or R02189 or R09085. No gene is listed for this step.
2. alpha-D-Glucose 6-phosphate <=> D-Fructose 6-phosphate (R13199, EC 5.3.1.9). Catalysed by glucose-6-phosphate isomerase: OLMES_4605.
3. D-Fructose 6-phosphate => D-Fructose 1,6-bisphosphate. ATP + D-Fructose 6-phosphate <=> ADP + D-Fructose 1,6-bisphosphate (R00756, EC 2.7.1.11). Catalysed by ATP-dependent phosphofructokinase / diphosphate-dependent phosphofructokinase: OLMES_4094.
4. D-Fructose 1,6-bisphosphate <=> Glycerone phosphate + D-Glyceraldehyde 3-phosphate. Reaction R01068 (OLMES_1720), as in step 7 of reaction sequence 1.
5. Glycerone phosphate <=> D-Glyceraldehyde 3-phosphate. Reaction R01015 (OLMES_1495), as in step 6 of reaction sequence 1.
6. D-Glyceraldehyde 3-phosphate <=> 3-Phospho-D-glyceroyl phosphate. Reaction R01061 (OLMES_0551, OLMES_2604), as in step 5 of reaction sequence 1.
7. 3-Phospho-D-glyceroyl phosphate <=> 3-Phospho-D-glycerate. Reaction R01512 (OLMES_1719), as in step 4 of reaction sequence 1.
8. 3-Phospho-D-glycerate <=> 2-Phospho-D-glycerate. Reaction R01518 (OLMES_4799, OLMES_1619), as in step 3 of reaction sequence 1.
9. 2-Phospho-D-glycerate <=> Phosphoenolpyruvate. Reaction R00658 (OLMES_3645), as in step 2 of reaction sequence 1.
10. Phosphoenolpyruvate => Pyruvate. ATP + Pyruvate <=> ADP + Phosphoenolpyruvate (R00200, EC 2.7.1.40). Catalysed by pyruvate kinase: OLMES_0550.

Further reactions
- alpha-D-Glucose 6-phosphate <=> beta-D-Glucose 6-phosphate (R02739, EC 5.1.3.15, 5.3.1.9). Catalysed by glucose-6-phosphate 1-epimerase: OLMES_1385; glucose-6-phosphate isomerase: OLMES_4605.
- alpha-D-Glucose 6-phosphate <=> beta-D-Fructose 6-phosphate (R02740, EC 5.3.1.9). Catalysed by glucose-6-phosphate isomerase: OLMES_4605.
- D-Fructose 6-phosphate <=> D-Fructose 1,6-bisphosphate. Diphosphate + D-Fructose 6-phosphate <=> Orthophosphate + D-Fructose 1,6-bisphosphate (R00764, EC 2.7.1.90). Catalysed by ATP-dependent phosphofructokinase / diphosphate-dependent phosphofructokinase: OLMES_4094.
- Pyruvate <=> Phosphoenolpyruvate. ATP + Pyruvate + H2O <=> AMP + Phosphoenolpyruvate + Orthophosphate (R00199, EC 2.7.9.2). Catalysed by pyruvate, water dikinase: OLMES_2201.
- Acetate => Acetyl-CoA. ATP + Acetate + CoA <=> AMP + Diphosphate + Acetyl-CoA (R00235, EC 6.2.1.1). Catalysed by acetyl-CoA synthetase: OLMES_4400.
- Acetaldehyde <=> Acetate. Acetaldehyde + NADP+ + H2O <=> Acetate + NADPH + H+ (R00711, EC 1.2.1.-). Catalysed by aldehyde dehydrogenase: OLMES_0464.
- Ethanol <=> Acetaldehyde. Ethanol + NAD+ <=> Acetaldehyde + NADH + H+ (R00754, EC 1.1.1.1). Catalysed by S-(hydroxymethyl)glutathione dehydrogenase / alcohol dehydrogenase: OLMES_0642, OLMES_2776; acetaldehyde dehydrogenase / alcohol dehydrogenase: OLMES_4058.
- D-Glucose 1-phosphate <=> alpha-D-Glucose 6-phosphate (R00959, EC 5.4.2.2). Catalysed by phosphomannomutase / phosphoglucomutase: OLMES_4566.

This pathway is Glycolysis / Gluconeogenesis - Oleiphilus messinensis.
KEGG pathway ome00010
Class: Metabolism > Carbohydrate metabolism

Modules complete in this genome
- Glycolysis, core module involving three-carbon compounds (M00002)
- Gluconeogenesis, oxaloacetate => fructose-6P (M00003)
- Pyruvate oxidation, pyruvate => acetyl-CoA (M00307)
